EMBL GEMs Nocardiopsis dassonvillei subsp dassonvillei DSM 43111: Glycine, serine, alanine, and threonine metabolism
Organism: Nocardiopsis dassonvillei subsp dassonvillei DSM 43111
3 reactions and 2 genes.
The model file names no subsystems; reactions are grouped by the subsystem or pathway that their identifiers have in BiGG, VMH, KEGG or MetaCyc, so a group may be only a fragment of its pathway.

- L-Homoserine + NAD+ <=> L-Aspartate 4-semialdehyde + H+ + NADH in the cytosol. HSDx (EC 1.1.1.3), encoded by ACSUPP_RS06340.
- L-Allo-threonine => Acetaldehyde + Glycine in the cytosol. L-allo-Threonine Aldolase (EC 4.1.2.5), encoded by WP_013154653.1.
- L-Threonine => Acetaldehyde + Glycine in the cytosol. Threonine aldolase (EC 4.1.2.5), encoded by WP_013154653.1.

Genes: ACSUPP_RS06340, WP_013154653.1